Organism: Oryza sativa Japonica Group

Ligands in cell-cell communication lists:
LYP6 (LysM domain-containing GPI-anchored protein LYP6): listed by PlantPhoneDB; from orthologs

Receptor: Q69TY6